One subsystem of 698961.3 (emmamglass/bacterialvaginosis_interactions), a genome-scale metabolic model of Gardnerella bretellae: 11 reactions and 10 genes.
The model file names no subsystems; reactions are grouped by the subsystem or pathway that their identifiers have in BiGG, VMH, KEGG or MetaCyc, so a group may be only a fragment of its pathway.
Identifiers like rim:ROI_35740 are KEGG genes, often of other species, which seem to stand in for this genome's matching genes.

reaction | equation | compartment | EC | gene rule | PMID
chitobiose N-acetylglucosaminohydrolase | Chitobiose + H2O <=> 2 N-Acetyl-beta-D-glucosamine | cytosol | 3.2.1.52 | rim:ROI_35740 | -
Udp-4-Deoxy-4-Formamido-L-Arabinose:Undecaprenyl-Phosphate 4-Deoxy-4-Formamido-L-Arabinosyltransferase | UDP-L-Ara4FN + H+ + Undecaprenylphosphate <=> Undecaprenyl phosphate alpha-L-Ara4FN + UDP | cytosol | 2.4.2.-, 2.7.8.30 | dao:Desac_2864 | -
N-Acetyl-D-glucosamine-6-phosphate amidohydrolase | N-Acetyl-D-glucosamine 6-phosphate + H2O <=> Acetate + D-Glucosamine phosphate | cytosol | 3.5.1.25 | gvg:HMPREF0421_20182 | -
Phosphoglucosamine Mutase | D-Glucosamine phosphate <=> D-Glucosamine1-phosphate | cytosol | 5.4.2.10 | gva:HMPREF0424_1148 | -
Glucosamine-1-Phosphate N-Acetyltransferase | Acetyl-CoA + D-Glucosamine1-phosphate => CoA + H+ + N-Acetyl-D-glucosamine1-phosphate | cytosol | 2.3.1.157 | gva:HMPREF0424_1013 | -
Udp-N-Acetylglucosamine Diphosphorylase | N-Acetyl-D-glucosamine1-phosphate + UTP <=> PPi + UDP-N-acetylglucosamine | cytosol | 2.7.7.23 | gva:HMPREF0424_1013 | -
Phosphoenolpyruvate:Udp-N-Acetyl-D-Glucosamine 1-Carboxyvinyl-Transferase | UDP-N-acetylglucosamine + Phosphoenolpyruvate => UDP-N-acetylglucosamine enolpyruvate + Phosphate | cytosol | 2.5.1.7 | bcv:Bcav_3260 or gva:HMPREF0424_0206 | -
UDP-N-acetylmuramate:NADP+ oxidoreductase | NADP + UDP-MurNAc <=> NADPH + H+ + UDP-N-acetylglucosamine enolpyruvate | cytosol | 1.1.1.158, 1.3.1.98 | gva:HMPREF0424_0240 | -
UDP-N-acetylmuramate:NADP+ oxidoreductase | UDP-MurNAc + NAD <=> NADH + H+ + UDP-N-acetylglucosamine enolpyruvate | cytosol | 1.1.1.158, 1.3.1.98 | gva:HMPREF0424_0240 | -
D-Glucosamine-6-Phosphate Aminohydrolase (Ketol Isomerizing) | H2O + D-Glucosamine phosphate <=> NH3 + 6-O-phosphonato-beta-D-fructofuranose | cytosol | 3.5.99.6 | gvh:HMPREF9231_0060 | -
N-Acetyl-D-glucosamine 6-phosphate 2-epimerase | N-Acetyl-D-glucosamine 6-phosphate <=> N-Acetylmannosamine 6-phosphate | cytosol | 5.1.3.9 | gvg:HMPREF0421_20175 | -

Subsystem: Amino sugar and nucleotide sugar metabolism